Pathway: Folate biosynthesis - Ponticoccus alexandrii
KEGG pathway palx00790
Organism: Ponticoccus alexandrii (Prokaryotes > Bacteria > Alphaproteobacteria > Ponticoccus)
The steps and any description are KEGG's general ones. This genome's genes are matched to them by orthology.
Class: Metabolism > Metabolism of cofactors and vitamins

[Tetrahydrofolate biosynthesis, GTP => THF (module M00126, complete in this genome)]
1) GTP => Formamidopyrimidine nucleoside triphosphate. GTP + H2O <=> Formamidopyrimidine nucleoside triphosphate (R00428, EC 3.5.4.16). Catalysed by GTP cyclohydrolase IB: GQA70_06455.
2) Formamidopyrimidine nucleoside triphosphate => 2,5-Diaminopyrimidine nucleoside triphosphate. Formamidopyrimidine nucleoside triphosphate + H2O <=> 2,5-Diaminopyrimidine nucleoside triphosphate + Formate (R05046, EC 3.5.4.16). Catalysed by GTP cyclohydrolase IB: GQA70_06455.
3) 2,5-Diaminopyrimidine nucleoside triphosphate <=> 2,5-Diamino-6-(5'-triphosphoryl-3',4'-trihydroxy-2'-oxopentyl)-amino-4-oxopyrimidine (R05048, EC 3.5.4.16). Catalysed by GTP cyclohydrolase IB: GQA70_06455.
4) 2,5-Diamino-6-(5'-triphosphoryl-3',4'-trihydroxy-2'-oxopentyl)-amino-4-oxopyrimidine => 7,8-Dihydroneopterin 3'-triphosphate. 7,8-Dihydroneopterin 3'-triphosphate + H2O <=> 2,5-Diamino-6-(5'-triphosphoryl-3',4'-trihydroxy-2'-oxopentyl)-amino-4-oxopyrimidine (R04639, EC 3.5.4.16). Catalysed by GTP cyclohydrolase IB: GQA70_06455.
5) 7,8-Dihydroneopterin 3'-triphosphate => Dihydroneopterin phosphate. Reaction R04638. No gene is listed for this step.
6) Dihydroneopterin phosphate => 7,8-Dihydroneopterin. Reaction R04621. No gene is listed for this step.
* Alternative to steps 5-6: 7,8-Dihydroneopterin 3'-triphosphate => 7,8-Dihydroneopterin. 7,8-Dihydroneopterin 3'-triphosphate + 3 H2O <=> 7,8-Dihydroneopterin + 3 Orthophosphate (R04620, EC 3.1.3.1). Catalysed by alkaline phosphatase D: GQA70_15950.
7) 7,8-Dihydroneopterin => 6-(Hydroxymethyl)-7,8-dihydropterin. 7,8-Dihydroneopterin <=> Glycolaldehyde + 6-(Hydroxymethyl)-7,8-dihydropterin (R03504, EC 4.1.2.25). Catalysed by 7,8-dihydroneopterin aldolase/epimerase/oxygenase: GQA70_09960.
8) 6-(Hydroxymethyl)-7,8-dihydropterin => 6-Hydroxymethyl-7,8-dihydropterin diphosphate. ATP + 6-(Hydroxymethyl)-7,8-dihydropterin <=> AMP + 6-Hydroxymethyl-7,8-dihydropterin diphosphate (R03503, EC 2.7.6.3). Catalysed by 2-amino-4-hydroxy-6-hydroxymethyldihydropteridine diphosphokinase: folK (GQA70_04565).
9) From the product of step 7: 6-(Hydroxymethyl)-7,8-dihydropterin => Dihydropteroate. 6-(Hydroxymethyl)-7,8-dihydropterin + 4-Aminobenzoate <=> Dihydropteroate + H2O (R03066, EC 2.5.1.15). Catalysed by dihydropteroate synthase: folP (GQA70_09965).
10) From the product of step 8: 6-Hydroxymethyl-7,8-dihydropterin diphosphate => Dihydropteroate. 6-Hydroxymethyl-7,8-dihydropterin diphosphate + 4-Aminobenzoate <=> Diphosphate + Dihydropteroate (R03067, EC 2.5.1.15). Catalysed by dihydropteroate synthase: folP.
11) Dihydropteroate => Dihydrofolate. ATP + Dihydropteroate + L-Glutamate <=> ADP + Orthophosphate + Dihydrofolate (R02237, EC 6.3.2.12, 6.3.2.17). Catalysed by dihydrofolate synthase / folylpolyglutamate synthase: GQA70_01195.
12) Dihydrofolate <=> Tetrahydrofolate. Tetrahydrofolate + NAD+ <=> Dihydrofolate + NADH + H+ (R00936, EC 1.5.1.3). Catalysed by dihydrofolate reductase: GQA70_03740. Alternatively: Tetrahydrofolate + NADP+ <=> Dihydrofolate + NADPH + H+ (R00939, EC 1.5.1.3). Catalysed by dihydrofolate reductase: GQA70_03740.

[Molybdenum cofactor biosynthesis, GTP => molybdenum cofactor (module M00880, complete in this genome)]
1) GTP => (8S)-3',8-Cyclo-7,8-dihydroguanosine 5'-triphosphate. GTP + S-Adenosyl-L-methionine + Reduced acceptor <=> (8S)-3',8-Cyclo-7,8-dihydroguanosine 5'-triphosphate + 5'-Deoxyadenosine + L-Methionine + Acceptor (R09394, EC 4.1.99.22). Catalysed by GTP 3',8-cyclase: moaA (GQA70_08235).
2) (8S)-3',8-Cyclo-7,8-dihydroguanosine 5'-triphosphate => Precursor Z. (8S)-3',8-Cyclo-7,8-dihydroguanosine 5'-triphosphate + H2O <=> Precursor Z + Diphosphate (R11372, EC 4.6.1.17). Catalysed by cyclic pyranopterin monophosphate synthase: moaC (GQA70_08435).
3) Precursor Z => Molybdopterin. Precursor Z + 2 Thiocarboxy-[sulfur-carrier protein] <=> Molybdopterin + 2 Sulfur-carrier protein (R09395, EC 2.8.1.12). Catalysed by molybdopterin synthase catalytic subunit: GQA70_03665.
4) Molybdopterin => Adenylated molybdopterin. ATP + Molybdopterin <=> Diphosphate + Adenylated molybdopterin (R09726, EC 2.7.7.75). Catalysed by molybdopterin adenylyltransferase: moaB (GQA70_17805).
5) Adenylated molybdopterin => Molybdoenzyme molybdenum cofactor. Adenylated molybdopterin + Molybdate <=> Molybdoenzyme molybdenum cofactor + AMP + H2O (R09735, EC 2.10.1.1). Catalysed by molybdopterin molybdotransferase: GQA70_08430, GQA70_16425.

[Further reactions]
* GTP => 2,5-Diamino-6-(5-phospho-D-ribosylamino)pyrimidin-4(3H)-one. GTP + 4 H2O <=> Formate + 2,5-Diamino-6-(5-phospho-D-ribosylamino)pyrimidin-4(3H)-one + 2 Orthophosphate (R00425, EC 3.5.4.25). Catalysed by GTP cyclohydrolase II: ribA (GQA70_15910); 3,4-dihydroxy 2-butanone 4-phosphate synthase / GTP cyclohydrolase II: ribB (GQA70_05945).
* 7,8-Dihydroneopterin => 7,8-Dihydroxanthopterin. 7,8-Dihydroneopterin + Oxygen <=> 7,8-Dihydroxanthopterin + Formate + Glycolaldehyde (R11037, EC 1.13.11.81). Catalysed by 7,8-dihydroneopterin aldolase/epimerase/oxygenase: GQA70_09960.
* 7,8-Dihydroneopterin <=> 7,8-Dihydromonapterin (R11073, EC 5.1.99.8). Catalysed by 7,8-dihydroneopterin aldolase/epimerase/oxygenase: GQA70_09960.
* Dihydrofolate <=> Folate. Dihydrofolate + NAD+ <=> Folate + NADH + H+ (R02235, EC 1.5.1.3). Catalysed by dihydrofolate reductase: GQA70_03740.
* Folate => Tetrahydrofolate. Tetrahydrofolate + 2 NAD+ <=> Folate + 2 NADH + 2 H+ (R00937, EC 1.5.1.3). Catalysed by dihydrofolate reductase: GQA70_03740.
* Tetrahydrofolate <=> THF-L-glutamate. ATP + Tetrahydrofolate + L-Glutamate <=> ADP + Orthophosphate + THF-L-glutamate (R00942, EC 6.3.2.17). Catalysed by dihydrofolate synthase / folylpolyglutamate synthase: GQA70_01195.
* Folate => Tetrahydrofolate. Tetrahydrofolate + 2 NADP+ <=> Folate + 2 NADPH + 2 H+ (R00940, EC 1.5.1.3). Catalysed by dihydrofolate reductase: GQA70_03740.
* Dihydrofolate <=> Folate. Dihydrofolate + NADP+ <=> Folate + NADPH + H+ (R02236, EC 1.5.1.3). Catalysed by dihydrofolate reductase: GQA70_03740.
* Tetrahydrobiopterin => 4a-Hydroxytetrahydrobiopterin. L-Phenylalanine + Tetrahydrobiopterin + Oxygen <=> L-Tyrosine + 4a-Hydroxytetrahydrobiopterin (R07211, EC 1.14.16.1). Catalysed by phenylalanine-4-hydroxylase: phhA (GQA70_13050).
* 4a-Hydroxytetrahydrobiopterin => Dihydrobiopterin. 4a-Hydroxytetrahydrobiopterin <=> Dihydrobiopterin + H2O (R04734, EC 4.2.1.96). Catalysed by 4a-hydroxytetrahydrobiopterin dehydratase: GQA70_03605.
* 7,8-Dihydrobiopterin => Tetrahydrobiopterin. Tetrahydrobiopterin + NADP+ <=> 7,8-Dihydrobiopterin + NADPH + H+ (R11765, EC 1.5.1.3). Catalysed by dihydrofolate reductase: GQA70_03740.
* Molybdoenzyme molybdenum cofactor => Guanylyl molybdenum cofactor. Molybdoenzyme molybdenum cofactor + GTP <=> Guanylyl molybdenum cofactor + Diphosphate (R11581, EC 2.7.7.77). Catalysed by molybdenum cofactor guanylyltransferase: mobA (GQA70_16430).
* Molybdoenzyme molybdenum cofactor => Cytidylyl molybdenum cofactor. Molybdoenzyme molybdenum cofactor + CTP <=> Cytidylyl molybdenum cofactor + Diphosphate (R11582, EC 2.7.7.76). Catalysed by molybdenum cofactor cytidylyltransferase: GQA70_12050.
* Chorismate => 4-Amino-4-deoxychorismate. Chorismate + L-Glutamine <=> 4-Amino-4-deoxychorismate + L-Glutamate (R01716, EC 2.6.1.85). Catalysed by para-aminobenzoate synthetase component I: GQA70_21690.
* 5,6,7,8-Tetrahydromethanopterin => Tetrahydrosarcinapterin. ATP + 5,6,7,8-Tetrahydromethanopterin + L-Glutamate <=> ADP + Orthophosphate + Tetrahydrosarcinapterin (R09594, EC 6.3.2.33). Catalysed by tetrahydromethanopterin:alpha-L-glutamate ligase: GQA70_00045.
* THF-polyglutamate <=> THF-polyglutamate. ATP + THF-polyglutamate(n) + L-Glutamate <=> ADP + Orthophosphate + THF-polyglutamate(n+1) (R04241, EC 6.3.2.17). Catalysed by dihydrofolate synthase / folylpolyglutamate synthase: GQA70_01195.

[Modules complete in this genome]
* Tetrahydrofolate biosynthesis, GTP => THF (M00126)
* Molybdenum cofactor biosynthesis, GTP => molybdenum cofactor (M00880)
